Arginine biosynthesis - Clostridium intestinale
KEGG pathway cint00220
Organism: Clostridium intestinale (Prokaryotes > Bacteria > Clostridia > Clostridium)
Projected from a reference pathway through KEGG orthologs, so not all of it need apply to this organism.
Only part of this genome's gene assignments is listed here.
Class: Metabolism > Amino acid metabolism

Ornithine biosynthesis, glutamate => ornithine (module M00028, complete in this genome)
1) L-Glutamate => N-Acetyl-L-glutamate. Acetyl-CoA + L-Glutamate <=> CoA + N-Acetyl-L-glutamate (R00259, EC 2.3.1.1). Catalysed by glutamate N-acetyltransferase / amino-acid N-acetyltransferase: argJ (HZF06_04925).
2) N-Acetyl-L-glutamate => N-Acetyl-L-glutamate 5-phosphate. ATP + N-Acetyl-L-glutamate <=> ADP + N-Acetyl-L-glutamate 5-phosphate (R02649, EC 2.7.2.8). Catalysed by acetylglutamate kinase: argB (HZF06_04920).
3) N-Acetyl-L-glutamate 5-phosphate => N-Acetyl-L-glutamate 5-semialdehyde. Reaction R03443.
4) N-Acetyl-L-glutamate 5-semialdehyde => N-Acetylornithine. N-Acetylornithine + 2-Oxoglutarate <=> N-Acetyl-L-glutamate 5-semialdehyde + L-Glutamate (R02283, EC 2.6.1.11). Catalysed by acetylornithine/N-succinyldiaminopimelate aminotransferase: HZF06_23540.
5) N-Acetylornithine <=> L-Ornithine. N-Acetylornithine + L-Glutamate <=> L-Ornithine + N-Acetyl-L-glutamate (R02282, EC 2.3.1.35). Catalysed by glutamate N-acetyltransferase / amino-acid N-acetyltransferase: argJ.

Arginine biosynthesis, ornithine => arginine (module M00844, complete in this genome)
1) Carbamoyl phosphate + L-Ornithine => L-Citrulline. Carbamoyl phosphate + L-Ornithine <=> Orthophosphate + L-Citrulline (R01398, EC 2.1.3.3). Catalysed by ornithine carbamoyltransferase: argF (HZF06_04910).
2) L-Citrulline + L-Aspartate => N-(L-Arginino)succinate. ATP + L-Citrulline + L-Aspartate <=> AMP + Diphosphate + N-(L-Arginino)succinate (R01954, EC 6.3.4.5). Catalysed by argininosuccinate synthase: HZF06_04940.
3) N-(L-Arginino)succinate => L-Arginine + Fumarate. N-(L-Arginino)succinate <=> Fumarate + L-Arginine (R01086, EC 4.3.2.1). Catalysed by argininosuccinate lyase: argH (HZF06_04935).

Ornithine-ammonia cycle (module M00978, partly present)
1) Ammonia => L-Glutamine. ATP + L-Glutamate + Ammonia <=> ADP + Orthophosphate + L-Glutamine (R00253, EC 6.3.1.2). Catalysed by glutamine synthetase: glnA (HZF06_00980), HZF06_07620.
2) L-Glutamine => Carbamoyl phosphate. 2 ATP + L-Glutamine + HCO3- + H2O <=> 2 ADP + Orthophosphate + L-Glutamate + Carbamoyl phosphate (R00575, EC 6.3.5.5). Catalysed by carbamoyl-phosphate synthase large subunit: carB (HZF06_22330); carbamoyl-phosphate synthase small subunit: carA (HZF06_22335).
3) Carbamoyl phosphate => L-Citrulline. Reaction R01398 (argF), as in step 1 of module M00844.
4) L-Citrulline => N-(L-Arginino)succinate. Reaction R01954 (HZF06_04940), as in step 2 of module M00844.
5) N-(L-Arginino)succinate => L-Arginine. Reaction R01086 (argH), as in step 3 of module M00844.
6) L-Arginine => CO2 + Ammonia. Reaction R13308.

Further reactions
L-Arginine => L-Ornithine + Urea. L-Arginine + H2O <=> L-Ornithine + Urea (R00551, EC 3.5.3.1). Catalysed by arginase: rocF (HZF06_09045).
L-Glutamate <=> Ammonia. L-Glutamate + NADP+ + H2O <=> 2-Oxoglutarate + Ammonia + NADPH + H+ (R00248, EC 1.4.1.4). Catalysed by glutamate dehydrogenase (NADP+): gdhA (HZF06_05245).
L-Glutamine => Ammonia. L-Glutamine + H2O <=> L-Glutamate + Ammonia (R00256, EC 6.3.5.5). Catalysed by carbamoyl-phosphate synthase large subunit: carB; carbamoyl-phosphate synthase small subunit: carA.
2-Oxoglutarate => L-Glutamate. L-Aspartate + 2-Oxoglutarate <=> Oxaloacetate + L-Glutamate (R00355, EC 2.6.1.1). Catalysed by aspartate aminotransferase: HZF06_10775.

Modules complete in this genome
Ornithine biosynthesis, glutamate => ornithine (M00028)
Arginine biosynthesis, ornithine => arginine (M00844)
